Pathway: Lysine biosynthesis - Rosa chinensis (China rose)
KEGG pathway rcn00300
Organism: Rosa chinensis (China rose) (Eukaryotes > Plants > Eudicots > Rose family)
Projected from a reference pathway through KEGG orthologs, so not all of it need apply to this organism.
Class: Metabolism > Amino acid metabolism

[Lysine biosynthesis, DAP aminotransferase pathway, aspartate => lysine (module M00527, complete in this genome)]
1) L-Aspartate => 4-Phospho-L-aspartate. ATP + L-Aspartate <=> ADP + 4-Phospho-L-aspartate (R00480, EC 2.7.2.4). Catalysed by aspartate kinase: 112187611, 112197885; bifunctional aspartokinase / homoserine dehydrogenase 1: 112174121.
2) 4-Phospho-L-aspartate => L-Aspartate 4-semialdehyde. L-Aspartate 4-semialdehyde + Orthophosphate + NADP+ <=> 4-Phospho-L-aspartate + NADPH + H+ (R02291, EC 1.2.1.11). Catalysed by aspartate-semialdehyde dehydrogenase: 112197024.
3) L-Aspartate 4-semialdehyde => (2S,4S)-4-Hydroxy-2,3,4,5-tetrahydrodipicolinate. L-Aspartate 4-semialdehyde + Pyruvate <=> (2S,4S)-4-Hydroxy-2,3,4,5-tetrahydrodipicolinate + H2O (R10147, EC 4.3.3.7). Catalysed by 4-hydroxy-tetrahydrodipicolinate synthase: 112178308.
4) (2S,4S)-4-Hydroxy-2,3,4,5-tetrahydrodipicolinate => 2,3,4,5-Tetrahydrodipicolinate. 2,3,4,5-Tetrahydrodipicolinate + NAD+ + H2O <=> (2S,4S)-4-Hydroxy-2,3,4,5-tetrahydrodipicolinate + NADH + H+ (R04198, EC 1.17.1.8). Catalysed by 4-hydroxy-tetrahydrodipicolinate reductase: 112185881, 112190453. Alternatively: 2,3,4,5-Tetrahydrodipicolinate + NADP+ + H2O <=> (2S,4S)-4-Hydroxy-2,3,4,5-tetrahydrodipicolinate + NADPH + H+ (R04199, EC 1.17.1.8). Catalysed by 4-hydroxy-tetrahydrodipicolinate reductase: 112185881, 112190453.
5) 2,3,4,5-Tetrahydrodipicolinate <=> LL-2,6-Diaminoheptanedioate. LL-2,6-Diaminoheptanedioate + 2-Oxoglutarate <=> 2,3,4,5-Tetrahydrodipicolinate + L-Glutamate + H2O (R07613, EC 2.6.1.83). Catalysed by LL-diaminopimelate aminotransferase: 112169979, 112180071, 112180129.
6) LL-2,6-Diaminoheptanedioate <=> meso-2,6-Diaminoheptanedioate (R02735, EC 5.1.1.7). Catalysed by diaminopimelate epimerase: 112192893.
7) meso-2,6-Diaminoheptanedioate => L-Lysine. meso-2,6-Diaminoheptanedioate <=> L-Lysine + CO2 (R00451, EC 4.1.1.20). Catalysed by diaminopimelate decarboxylase: 112174323.

[Further reactions]
  L-Homoserine <=> L-Aspartate 4-semialdehyde. L-Homoserine + NAD+ <=> L-Aspartate 4-semialdehyde + NADH + H+ (R01773, EC 1.1.1.3). Catalysed by bifunctional aspartokinase / homoserine dehydrogenase 1: 112174121.
  L-Homoserine <=> L-Aspartate 4-semialdehyde. L-Homoserine + NADP+ <=> L-Aspartate 4-semialdehyde + NADPH + H+ (R01775, EC 1.1.1.3). Catalysed by bifunctional aspartokinase / homoserine dehydrogenase 1: 112174121.

[Modules complete in this genome]
  Lysine biosynthesis, DAP aminotransferase pathway, aspartate => lysine (M00527)
